Pathway: alpha-Linolenic acid metabolism - Clavibacter californiensis
KEGG pathway ccaf00592
Organism: Clavibacter californiensis (Prokaryotes > Bacteria > Actinomycetota > Clavibacter)
The steps and any description are KEGG's general ones. This genome's genes are matched to them by orthology.
Only part of this genome's gene assignments is listed here.
Class: Metabolism > Lipid metabolism

## Reactions
* OPC8-CoA => trans-2-Enoyl-OPC8-CoA. OPC8-CoA + FAD <=> trans-2-Enoyl-OPC8-CoA + FADH2 (R07888, EC 1.3.3.6). Catalysed by acyl-CoA oxidase: FGD68_06110.
* 3-Oxo-OPC8-CoA => OPC6-CoA. OPC6-CoA + Acetyl-CoA <=> CoA + 3-Oxo-OPC8-CoA (R07891, EC 2.3.1.16). Catalysed by acetyl-CoA acyltransferase: FGD68_10740.
* OPC6-CoA => trans-2-Enoyl-OPC6-CoA. OPC6-CoA + FAD <=> trans-2-Enoyl-OPC6-CoA + FADH2 (R07892, EC 1.3.3.6). Catalysed by acyl-CoA oxidase: FGD68_06110.
* 3-Oxo-OPC6-CoA => OPC4-CoA. OPC4-CoA + Acetyl-CoA <=> CoA + 3-Oxo-OPC6-CoA (R07895, EC 2.3.1.16). Catalysed by acetyl-CoA acyltransferase: FGD68_10740.
* OPC4-CoA => trans-2-Enoyl-OPC4-CoA. OPC4-CoA + FAD <=> trans-2-Enoyl-OPC4-CoA + FADH2 (R07896, EC 1.3.3.6). Catalysed by acyl-CoA oxidase: FGD68_06110.
* 3-Oxo-OPC4-CoA => (+)-7-Isojasmonic acid CoA. (+)-7-Isojasmonic acid CoA + Acetyl-CoA <=> CoA + 3-Oxo-OPC4-CoA (R07899, EC 2.3.1.16). Catalysed by acetyl-CoA acyltransferase: FGD68_10740.
